A KEGG organism pathway
Organism: Bordetella hinzii (Prokaryotes > Bacteria > Betaproteobacteria > Bordetella)
Genes are placed on KEGG's reference pathway by orthology. The organism may not use every step.

Interactions and regulation (reference wiring, genes placed by orthology):
  Key: -> activation, -| inhibition, => induced expression, =| repressed expression, --- binding, -+- dissociation, ..> indirect effect, -/- lost interaction, ... state change.
  ttgA_1/mexA/mdtA_2 --- acrB/mexB/bepE_4
  the complex of ttgA_1/mexA/mdtA_2 + acrB/mexB/bepE_4 --- tolC_1/tolC_2
  lpxA -> KDO2-lipid A
  ACR54_02800 [dltD]/ACR54_04109 [dltD] --- patA_2
  ACR54_04110 [dltC] --- D-Alanine

Genes:
  pagP (ACR54_03924): Lipid A palmitoyltransferase PagP precursor [K12973; EC 2.3.1.251]
  amiC_4 (ACR54_03821): N-acetylmuramoyl-L-alanine amidase AmiC precursor [K01448; EC 3.5.1.28]
  mucD (ACR54_03293): putative periplasmic serine endoprotease DegP-like precursor [K04771; EC 3.4.21.107]
  dsbA (ACR54_04553): Thiol:disulfide interchange protein DsbA precursor [K03673; EC 1.8.4.15]
  ttgA_1 (ACR54_01398): putative efflux pump periplasmic linker TtgA precursor [K03585]
  mexA (ACR54_02722): Multidrug resistance protein MexA precursor [K03585]
  mdtA_2 (ACR54_04015): Multidrug resistance protein MdtA precursor [K03585]
  acrB (ACR54_01399): Multidrug efflux pump subunit AcrB [K18138]
  mexB (ACR54_02721): Multidrug resistance protein MexB [K18138]
  bepE_4 (ACR54_04014): Efflux pump membrane transporter BepE [K18138]
  tolC_1 (ACR54_02037): Outer membrane protein TolC precursor [K12340]
  tolC_2 (ACR54_04197): Outer membrane protein TolC precursor [K12340]
  lpxA (ACR54_02624): Acyl-[acyl-carrier-protein]--UDP-N-acetylglucosamine O-acyltransferase [K00677; EC 2.3.1.129]
  dltA (ACR54_04106): D-alanine--poly(phosphoribitol) ligase subunit 1 [K03367; EC 6.1.1.13]
  patA_2 (ACR54_04107): Peptidoglycan O-acetyltransferase [K03739]
  ACR54_04110: acyl carrier protein [K14188; EC 6.1.1.13]
  ACR54_02800: hypothetical protein [K03740]
  ACR54_04109: hypothetical protein [K03740]

Name of this pathway: Cationic antimicrobial peptide (CAMP) resistance - Bordetella hinzii
KEGG pathway bhz01503
Class: Human Diseases > Drug resistance: antimicrobial

Cationic antimicrobial peptides (CAMPs) play an important role in host defense against microbial infection and are key components of the innate immune response. These are found among all classes of life ranging from prokaryotes to humans. In addition to the natural peptides, thousands of synthetic variants have been produced. CAMPs weaken the integrity of the bacterial inner and outer membranes and subsequently kill bacterial cells. On the other hand, bacteria have developed a number of mechanisms against CAMPs. These resistance mechanisms include decreased affinity to CAMPs by substitution of anionic cell surface constituents with cationic molecules; biosynthesis and crosslinking of cell envelope components; external trapping mechanisms that bind or neutralize the CAMPs by direct secretion of proteins, or the release of CAMPs binding molecules from the host cell surface; membrane efflux pumps; and production of peptidases.
